Organism: Lolium perenne
Source: MapMan bin assignment (PLAZA 5.0)

Subunit 1 (3):
V3.Lp_chr3_0G25454, V3.Lp_chr5_0G10200, V3.Lp_chr6_0G3218

Subunit 2 (4):
V3.Lp_chr2_0G22540 V3.Lp_chr3_0G8434 V3.Lp_chr6_0G4556 V3.Lp_chr7_0.1G6890

MapMan bin: RNA biosynthesis > DNA-dependent RNA polymerase (Pol) complexes > Pol V catalytic components
Identifier: 15.1.5
Parent bin: RNA biosynthesis > DNA-dependent RNA polymerase (Pol) complexes
Child terms with annotated genes: RNA biosynthesis > DNA-dependent RNA polymerase (Pol) complexes > Pol V catalytic components > subunit 1 (3); RNA biosynthesis > DNA-dependent RNA polymerase (Pol) complexes > Pol V catalytic components > subunit 2 (4)
